# Cornified envelope formation - Anguilla anguilla (European eel)
KEGG pathway aang04382
Organism: Anguilla anguilla (European eel) (Eukaryotes > Animals > Fishes > other Teleostei)
Projected from a reference pathway through KEGG orthologs, so not all of it need apply to this organism.
Class: Organismal Systems > Development and regeneration

Interactions and regulation (reference wiring, genes placed by orthology):
* Ultra-long-chain omega-hydroxy fatty acid binds the complex of krt8 group (krt8, 118207182 [KRT2], 118208647 [KRT2], 118208648 [KRT2], si:dkey-222f2.1, 118211516 [KRT2], 118211930 [KRT2], 118223761 [KRT2]) + 118234665 [DSG2].

Genes:
* 118210211: serine palmitoyltransferase 2-like [K00654; EC 2.3.1.50]
* sptlc1 (118213286): serine palmitoyltransferase 1 [K00654; EC 2.3.1.50]
* sptlc3 (118218304): serine palmitoyltransferase 3 isoform X1 [K00654; EC 2.3.1.50]
* sptlc2a (118221849): serine palmitoyltransferase 2 [K00654; EC 2.3.1.50]
* 118230799: serine palmitoyltransferase 2-like isoform X1 [K00654; EC 2.3.1.50]
* 118206309: ceramide glucosyltransferase [K00720; EC 2.4.1.80]
* ugcg (118212656): ceramide glucosyltransferase [K00720; EC 2.4.1.80]
* gba1 (118211462): glucosylceramidase [K01201; EC 3.2.1.45]
* furina (118228066): furin (paired basic amino acid cleaving enzyme) a isoform X1 [K01349; EC 3.4.21.75]
* capn1a (118217792): calpain 1, (mu/I) large subunit a [K01367; EC 3.4.22.52]
* 118220681: calpain-1 [K01367; EC 3.4.22.52]
* 118221077: calpain-1 [K01367; EC 3.4.22.52]
* si:dkeyp-50d11.2 (118234986): calpain-1 catalytic subunit [K01367; EC 3.4.22.52]
* blmh (118236290): bleomycin hydrolase [K01372; EC 3.4.22.40]
* padi2 (118211107): protein-arginine deiminase [K01481; EC 3.5.3.15]
* 118209838: serine/threonine-protein phosphatase 2A 65 kDa regulatory subunit A beta isoform-like [K03456]
* ppp2r1ba (118236280): protein phosphatase 2, regulatory subunit A, beta a [K03456]
* ppp2r2aa (118206419): serine/threonine-protein phosphatase 2A 55 kDa regulatory subunit B alpha isoform [K04354]
* 118212828: serine/threonine-protein phosphatase 2A 55 kDa regulatory subunit B alpha isoform-like [K04354]
* 118217867: serine/threonine-protein phosphatase 2A 55 kDa regulatory subunit B delta isoform-like [K04354]
* ppp2r2d (118220824): serine/threonine-protein phosphatase 2A 55 kDa regulatory subunit B delta isoform [K04354]
* 118223906: serine/threonine-protein phosphatase 2A 55 kDa regulatory subunit B beta isoform isoform X1 [K04354]
* 118227951: serine/threonine-protein phosphatase 2A 55 kDa regulatory subunit B gamma isoform-like isoform X1 [K04354]
* 118231377: serine/threonine-protein phosphatase 2A 55 kDa regulatory subunit B beta isoform isoform X1 [K04354]
* 118236475: serine/threonine-protein phosphatase 2A 55 kDa regulatory subunit B beta isoform-like isoform X1 [K04354]
* 118206406: serine/threonine-protein phosphatase 2A catalytic subunit beta isoform [K04382; EC 3.1.3.16]
* ppp2cb (118213062): serine/threonine-protein phosphatase 2A catalytic subunit beta isoform [K04382; EC 3.1.3.16]
* 118223047: serine/threonine-protein phosphatase 2A catalytic subunit alpha isoform-like [K04382; EC 3.1.3.16]
* ppp2cab (118236400): serine/threonine-protein phosphatase 2A catalytic subunit alpha isoform [K04382; EC 3.1.3.16]
* kdsr (118233081): 3-dehydrosphinganine reductase [K04708; EC 1.1.1.102]
* abca12 (118223275): uncharacterized protein abca12 [K05646]
* 118215021: tight junction protein ZO-1-like isoform X1 [K05701]
* 118227177: tight junction protein ZO-1-like isoform X1 [K05701]
* 118207952: claudin-16-like [K06087]
* 118210033: claudin-4-like [K06087]
* cldn8 (118210376): claudin-8 [K06087]
* 118211829: claudin-16-like isoform X1 [K06087]
* cldn10a (118213658): claudin-10a isoform X1 [K06087]
* si:busm1-52i16.2 (118214371): claudin-10 [K06087]
* 118221380: claudin-9-like [K06087]
* 118234814: claudin-4-like [K06087]
* 118235193: claudin-like protein ZF-A89 [K06087]
* 118236206: claudin-4 [K06087]
* 118236501: claudin-3-like [K06087]
* cldn5a (118237248): claudin 5a [K06087]
* col4a4 (118210200): collagen alpha-4(IV) chain isoform X1 [K06237]
* col4a3 (118210201): collagen alpha-3(IV) chain [K06237]
* 118214146: collagen alpha-2(IV) chain-like isoform X1 [K06237]
* 118214147: collagen alpha-1(IV) chain-like [K06237]
* col4a6 (118222777): collagen alpha-6(IV) chain isoform X1 [K06237]
* col4a5 (118222778): collagen alpha-5(IV) chain isoform X1 [K06237]
* col4a2 (118224199): collagen alpha-2(IV) chain isoform X1 [K06237]
* col4a1 (118224201): collagen alpha-1(IV) chain isoform X1 [K06237]
* 118229454: collagen alpha-4(IV) chain-like [K06237]
* 118229568: collagen alpha-5(IV) chain-like [K06237]
* 118234967: collagen alpha-6(IV) chain-like isoform X1 [K06237]
* 118234968: collagen alpha-5(IV) chain-like [K06237]
* lama5 (118207744): laminin subunit alpha-5 isoform X1 [K06240]
* 118225654: laminin subunit alpha-3-like isoform X1 [K06240]
* 118233913: laminin subunit alpha-3-like isoform X1 [K06240]
* 118210697: laminin subunit beta-3-like isoform X1 [K06244]
* lamc2 (118229081): laminin subunit gamma-2 [K06246]
* 118213794: integrin alpha-6-like isoform X1 [K06485]
* itga6a (118223534): integrin alpha-6 isoform X1 [K06485]
* itgb4 (118219449): integrin beta-4 isoform X1 [K06525]
* 118234665: desmoglein-2-like isoform X1 [K07597]
* col17a1b (118218378): collagen type XVII alpha [K07603]
* col17a1a (118221662): collagen type XVII alpha [K07603]
* krt18a.1 (118208531): keratin, type I cytoskeletal 18 [K07604]
* 118210602: keratin, type I cytoskeletal 13-like isoform X1 [K07604]
* 118211710: keratin, type I cytoskeletal 18-like [K07604]
* si:ch211-243g18.2 (118212349): keratin, type I cytoskeletal 18 [K07604]
* 118217802: keratin, type I cytoskeletal 19-like [K07604]
* 118219842: keratin, type I cytoskeletal 13-like [K07604]
* 118219993: keratin, type I cytoskeletal 13-like [K07604]
* 118219994: keratin, type I cytoskeletal 13-like [K07604]
* 118221806: keratin, type I cytoskeletal 13-like [K07604]
* 118235768: keratin, type I cytoskeletal 13-like [K07604]
* 118207182: intermediate filament protein ON3-like isoform X1 [K07605]
* krt8 (118208362): keratin, type II cytoskeletal 8 [K07605]
* 118208647: keratin, type II cytoskeletal cochleal-like [K07605]
* 118208648: intermediate filament protein ON3-like [K07605]
* si:dkey-222f2.1 (118210553): keratin, type II cytoskeletal 8 isoform X1 [K07605]
* 118211516: intermediate filament protein ON3-like [K07605]
* 118211930: intermediate filament protein ON3-like [K07605]
* 118223761: keratin, type II cytoskeletal 8-like isoform X1 [K07605]
* st14a (118208793): suppressor of tumorigenicity protein 14 [K08670; EC 3.4.21.109]
* st14 (118233057): suppressor of tumorigenicity protein 14 [K08670; EC 3.4.21.109]
* st14b (118235964): suppressor of tumorigenicity protein 14 [K08670; EC 3.4.21.109]
* pcsk6 (118227829): proprotein convertase subtilisin/kexin type 6 isoform X1 [K08672; EC 3.4.21.-]
* ephx2 (118209863): soluble epoxide hydrolase / lipid-phosphate phosphatase [K08726; EC 3.3.2.10, 3.1.3.76]
* slc27a4 (118213265): long-chain fatty acid transport protein 4 isoform X1 [K08745; EC 6.2.1.-]
* 118216661: long-chain fatty acid transport protein 1-like [K08745; EC 6.2.1.-]
* 118219602: long-chain fatty acid transport protein 1-like [K08745; EC 6.2.1.-]
* jupa (118221803): junction plakoglobin [K10056]
* elovl1b (118224567): elongation of very long chain fatty acids protein 1b [K10247; EC 2.3.1.199]
* elovl1a (118229260): elongation of very long chain fatty acids protein 1a [K10247; EC 2.3.1.199]
* 118229157: elongation of very long chain fatty acids protein 4-like [K10249; EC 2.3.1.199]
* elovl8a (118230650): ELOVL fatty acid elongase 8a [K10249; EC 2.3.1.199]
* 118230876: elongation of very long chain fatty acids protein 4-like [K10249; EC 2.3.1.199]
* 118225962: desmoplakin-like isoform X1 [K10381]
* dspa (118233777): desmoplakin isoform X1 [K10381]
* dst (118217728): dystonin isoform X1 [K10382]
* evpla (118219582): envoplakin a [K10383]
* 118215918: periplakin-like [K10386]
* 118220620: periplakin-like [K10386]
* pkp1a (118208583): plakophilin-1 [K10387]
* 118211674: plakophilin-1-like [K10387]
* 118227443: plectin-like isoform X1 [K10388]
* ppp2r3b (118214177): serine/threonine-protein phosphatase 2A regulatory subunit B'' subunit beta isoform X1 [K11583]
* 118224551: serine/threonine-protein phosphatase 2A regulatory subunit B'' subunit alpha-like isoform X1 [K11583]
* ppp2r3c (118227858): serine/threonine-protein phosphatase 2A regulatory subunit B'' subunit gamma [K11583]
* ppp2r3a (118230616): serine/threonine-protein phosphatase 2A regulatory subunit B'' subunit alpha isoform X1 [K11583]
* ppp2r5d (118218489): serine/threonine-protein phosphatase 2A 56 kDa regulatory subunit delta isoform [K11584]
* ppp2r5eb (118222454): LOW QUALITY PROTEIN: protein phosphatase 2, regulatory subunit B', epsilon [K11584]
* ppp2r5ca (118223277): serine/threonine-protein phosphatase 2A 56 kDa regulatory subunit gamma isoform isoform X1 [K11584]
* ppp2r5b (118223883): serine/threonine-protein phosphatase 2A 56 kDa regulatory subunit beta isoform [K11584]
* 118229337: serine/threonine-protein phosphatase 2A 56 kDa regulatory subunit gamma isoform-like isoform X1 [K11584]
* ppp2r5a (118229690): serine/threonine-protein phosphatase 2A 56 kDa regulatory subunit alpha isoform [K11584]
* 118230424: serine/threonine-protein phosphatase 2A 56 kDa regulatory subunit epsilon isoform [K11584]
* 118236725: serine/threonine-protein phosphatase 2A 56 kDa regulatory subunit beta isoform-like [K11584]
* pkp2 (118230987): plakophilin 2 [K12642]
* abhd5a (118213902): 1-acylglycerol-3-phosphate O-acyltransferase ABHD5 isoform X1 [K13699; EC 2.3.1.51]
* col7a1 (118208234): collagen type VII alpha [K16628]
* gba2 (118231862): non-lysosomal glucosylceramidase [K17108; EC 3.2.1.45]
* s100a10b (118212633): protein S100-A10 [K17274]
* 118233725: protein S100-A10 [K17274]
* s100t (118219696): protein S100-A1 [K23758]
* 118233166: protein S100-A1 [K23758]
* 118234579: protein S100-A16 [K23768]
* 118215161: very-long-chain ceramide synthase / ultra-long-chain ceramide synthase [K24622; EC 2.3.1.297, 2.3.1.298]
* cers3a (118227406): very-long-chain ceramide synthase / ultra-long-chain ceramide synthase [K24622; EC 2.3.1.297, 2.3.1.298]
* kazna (118207502): kazrin [K28344]
* 118227873: plakophilin 3 [K28841]
